Protein lipoylation via endogenous pathway in Pseudidiomarina planktonica

Class: Protein modification. Proteins placed by automatic annotation (unreviewed entries).

Sub-pathway: protein N(6)-(lipoyl)lysine from octanoyl-[acyl-carrier-protein]
Step 1 of 2: lipoyl(octanoyl) transferase (EC 2.3.1.181). Genes: lipB (SAMN06297229_0900, A0A1Y6ET68)
  octanoyl-[ACP] + L-lysyl-[protein] = N(6)-octanoyl-L-lysyl-[protein] + holo-[ACP] + H(+) [RHEA:17665]
Step 2 of 2: lipoyl synthase (EC 2.8.1.8). Genes: lipA (SAMN06297229_0899, A0A1Y6EM35)
  [[Fe-S] cluster scaffold protein carrying a second [4Fe-4S](2+) cluster] + N(6)-octanoyl-L-lysyl-[protein] + 2 oxidized [2Fe-2S]-[ferredoxin] + 2 S-adenosyl-L-methionine + 4 H(+) = [[Fe-S] cluster scaffold protein] + N(6)-[(R)-dihydrolipoyl]-L-lysyl-[protein] + 4 Fe(3+) + 2 hydrogen sulfide + 2 5'-deoxyadenosine + 2 L-methionine + 2 reduced [2Fe-2S]-[ferredoxin] [RHEA:16585]
